Pathway: Glycine, serine and threonine metabolism - Terrisporobacter vanillatitrophus
KEGG pathway tvt00260
Organism: Terrisporobacter vanillatitrophus (Prokaryotes > Bacteria > Clostridia > Terrisporobacter)
Derived from the reference map by orthology, which does not show that the pathway is active here.
Only part of this genome's gene assignments is listed here.
Class: Metabolism > Amino acid metabolism

Threonine biosynthesis, aspartate => homoserine => threonine (module M00018, complete in this genome):
1. L-Aspartate => 4-Phospho-L-aspartate. ATP + L-Aspartate <=> ADP + 4-Phospho-L-aspartate (R00480, EC 2.7.2.4). Catalysed by aspartate kinase: lysC_1 (TVTCOM_20190), lysC_2 (TVTCOM_27000).
2. 4-Phospho-L-aspartate => L-Aspartate 4-semialdehyde. L-Aspartate 4-semialdehyde + Orthophosphate + NADP+ <=> 4-Phospho-L-aspartate + NADPH + H+ (R02291, EC 1.2.1.11). Catalysed by aspartate-semialdehyde dehydrogenase: asd2 (TVTCOM_04220), asd (TVTCOM_27680).
3. L-Aspartate 4-semialdehyde <=> L-Homoserine. L-Homoserine + NAD+ <=> L-Aspartate 4-semialdehyde + NADH + H+ (R01773, EC 1.1.1.3). Catalysed by homoserine dehydrogenase: hom_2 (TVTCOM_24540). Alternatively: L-Homoserine + NADP+ <=> L-Aspartate 4-semialdehyde + NADPH + H+ (R01775, EC 1.1.1.3). Catalysed by homoserine dehydrogenase: hom_2.
4. L-Homoserine => O-Phospho-L-homoserine. ATP + L-Homoserine <=> ADP + O-Phospho-L-homoserine (R01771, EC 2.7.1.39). Catalysed by homoserine kinase: thrB (TVTCOM_19760).
5. O-Phospho-L-homoserine => L-Threonine. O-Phospho-L-homoserine + H2O <=> L-Threonine + Orthophosphate (R01466, EC 4.2.3.1). Catalysed by threonine synthase: thrC (TVTCOM_19770).

Further reactions:
Glycine <=> L-Serine. 5,10-Methylenetetrahydrofolate + Glycine + H2O <=> Tetrahydrofolate + L-Serine (R00945, EC 2.1.2.1). Catalysed by glycine hydroxymethyltransferase: glyA_1 (TVTCOM_05650), glyA_2 (TVTCOM_15350), glyA_3 (TVTCOM_30050).
L-Serine => Pyruvate. L-Serine <=> Pyruvate + Ammonia (R00220, EC 4.3.1.19). Catalysed by threonine dehydratase: tdcB_1 (TVTCOM_21470), tdcB_2 (TVTCOM_34920).
O-Phospho-L-serine => L-Serine. O-Phospho-L-serine + H2O <=> L-Serine + Orthophosphate (R00582, EC 3.1.3.3). Catalysed by phosphoserine phosphatase: pspA_3 (TVTCOM_21150).
Glycine + Lipoylprotein <=> [Protein]-S8-aminomethyldihydrolipoyllysine + CO2 (R03425, EC 1.4.4.2). Catalysed by glycine cleavage system P protein (glycine dehydrogenase) subunit 1: gcvPA (TVTCOM_06470).
Dihydrolipoylprotein => Lipoylprotein. Dihydrolipoylprotein + NAD+ <=> Lipoylprotein + NADH + H+ (R03815, EC 1.8.1.4). Catalysed by dihydrolipoyl dehydrogenase: lpdA (TVTCOM_36130).
L-Threonine <=> Glycine. L-Threonine <=> Glycine + Acetaldehyde (R00751, EC 4.1.2.48). Catalysed by threonine aldolase: ltaE (TVTCOM_21230).
Glycine <=> L-Allothreonine. L-Allothreonine <=> Glycine + Acetaldehyde (R06171, EC 4.1.2.48). Catalysed by threonine aldolase: ltaE.
L-Threonine => 2-Oxobutanoate. L-Threonine <=> 2-Oxobutanoate + Ammonia (R00996, EC 4.3.1.19). Catalysed by threonine dehydratase: tdcB_1, tdcB_2.
L-Serine => L-Tryptophan. L-Serine + Indoleglycerol phosphate <=> L-Tryptophan + D-Glyceraldehyde 3-phosphate + H2O (R02722, EC 4.2.1.20). Catalysed by tryptophan synthase beta chain: trpB (TVTCOM_31540).
2-Phospho-D-glycerate <=> 3-Phospho-D-glycerate (R01518, EC 5.4.2.12). Catalysed by 2,3-bisphosphoglycerate-independent phosphoglycerate mutase: gpmI (TVTCOM_04650).
Links Trimethylamine and Betaine. Acetyl phosphate + Trimethylamine + Thioredoxin disulfide + H2O <=> Betaine + Orthophosphate + Thioredoxin (R07228, EC 1.21.4.4). Catalysed by glycine/sarcosine/betaine reductase complex component A: grdA_1 (TVTCOM_07730), grdA_2 (TVTCOM_13320); betaine reductase complex component B subunit alpha: grdI (TVTCOM_13260).

Other genes on the map:
gcvH_2 (TVTCOM_36070): glycine cleavage system H protein [K02437]

Modules complete in this genome:
Threonine biosynthesis, aspartate => homoserine => threonine (M00018)
